Vitamins and Cofactor Biosynthesis in Verrucomicrobium spinosum DSM 4136 JCM 18804
Subsystem of EMBL GEMs Verrucomicrobium spinosum DSM 4136 JCM 18804, a genome-scale metabolic model of Verrucomicrobium spinosum DSM 4136 JCM 18804. It holds 5 reactions and 4 genes.
The model file names no subsystems; reactions are grouped by the subsystem or pathway that their identifiers have in BiGG, VMH, KEGG or MetaCyc, so a group may be only a fragment of its pathway.

- 2 S-Adenosyl-L-methionine + Coproporphyrinogen III + 2 NADPH + 2 Ferredoxin (oxidized form 4:2) -> 2 CO2 + 2 5'-Deoxyadenosine + 2 H+ + 2 L-Methionine + 2 NADP+ + Protoporphyrinogen IX + 2 Ferredoxin (reduced form 4:2) in the cytosol. Oxygen Independent coproporphyrinogen-III oxidase, encoded by WP_029190356.1.
- 4-Amino-5-hydroxymethyl-2-methylpyrimidine + CTP -> 4-Amino-2-methyl-5-phosphomethylpyrimidine + CDP + H+ in the cytosol. Hydroxymethylpyrimidine kinase (CTP), encoded by WP_009963861.1.
- 4-Amino-5-hydroxymethyl-2-methylpyrimidine + UTP -> 4-Amino-2-methyl-5-phosphomethylpyrimidine + H+ + UDP in the cytosol. Hydroxymethylpyrimidine kinase (UTP), encoded by WP_009963861.1.
- 4-Amino-5-hydroxymethyl-2-methylpyrimidine + GTP -> 4-Amino-2-methyl-5-phosphomethylpyrimidine + GDP + H+ in the cytosol. Hydroxymethylpyrimidine kinase (GTP), encoded by WP_009963861.1.
- D-4'-Phosphopantothenate + CTP + L-Cysteine -> N-((R)-4-Phosphopantothenoyl)-L-cysteine + CDP + H+ + Phosphate in the cytosol. Phosphopantothenate-cysteine ligase (EC 6.3.2.5), encoded by WP_009961010.1 or WP_009962466.1.

Genes: WP_029190356.1, WP_009963861.1, WP_009961010.1, WP_009962466.1